A KEGG organism pathway
Organism: Aminobacter sp. MSH1 (Prokaryotes > Bacteria > Alphaproteobacteria > Aminobacter)
Genes are placed on KEGG's reference pathway by orthology. The organism may not use every step.

## Reaction sequence 1
Step 1: D-Glucose 1-phosphate => UDP-glucose. UTP + D-Glucose 1-phosphate <=> Diphosphate + UDP-glucose (R00289, EC 2.7.7.9). Catalysed by UTP--glucose-1-phosphate uridylyltransferase: gtaB_1 (CO731_02142), gtaB_2 (CO731_02311).
Step 2: UDP-glucose => Amylose. UDP-glucose + Amylose <=> UDP + Amylose (R00292, EC 2.4.1.11). Catalysed by glycogen synthase: CO731_03732.
Step 3: From the substrate of step 1: D-Glucose 1-phosphate => ADP-glucose. ATP + D-Glucose 1-phosphate <=> Diphosphate + ADP-glucose (R00948, EC 2.7.7.27). Catalysed by glucose-1-phosphate adenylyltransferase: glgC (CO731_04476).
Step 4: ADP-glucose => Amylose. ADP-glucose + Amylose <=> ADP + Amylose (R02421, EC 2.4.1.21). Catalysed by starch synthase: glgA1 (CO731_04475).
Step 5: Amylose <=> Starch (R02110, EC 2.4.1.18). Catalysed by 1,4-alpha-glucan branching enzyme: glgB (CO731_04477).

## Reaction sequence 2
Step 1: Starch => D-Glucose 1-phosphate. Starch + Orthophosphate <=> Amylose + D-Glucose 1-phosphate (R02111, EC 2.4.1.1). Catalysed by glycogen phosphorylase: malP (CO731_04478); glycogen debranching enzyme: glgX (CO731_04473).
Step 2: D-Glucose 1-phosphate <=> D-Glucose 6-phosphate (R08639, EC 5.4.2.2). Catalysed by phosphoglucomutase: pgm (CO731_04474); phosphomannomutase / phosphoglucomutase: algC (CO731_04448).

## Further reactions
D-Glucose => D-Glucose 6-phosphate. ATP + D-Glucose <=> ADP + D-Glucose 6-phosphate (R00299, EC 2.7.1.2). Catalysed by glucokinase: glk (CO731_00792).
D-Glucose 6-phosphate <=> D-Fructose 6-phosphate (R00771, EC 5.3.1.9). Catalysed by glucose-6-phosphate isomerase: pgi (CO731_05155).
UDP-glucose + D-Glucose 6-phosphate => alpha,alpha'-Trehalose 6-phosphate. UDP-glucose + alpha-D-Glucose 6-phosphate <=> UDP + alpha,alpha'-Trehalose 6-phosphate (R02737, EC 2.4.1.15). Catalysed by trehalose 6-phosphate synthase/phosphatase: otsA (CO731_04649).
alpha,alpha'-Trehalose 6-phosphate => alpha,alpha-Trehalose. alpha,alpha'-Trehalose 6-phosphate + H2O <=> alpha,alpha-Trehalose + Orthophosphate (R02778, EC 3.1.3.12). Catalysed by trehalose 6-phosphate synthase/phosphatase: otsA.
Cellulose => Cellodextrin. Cellulose + H2O <=> Cellulose + Cellodextrin (R11307, EC 3.2.1.4). Catalysed by endoglucanase: celC (CO731_01363), celD (CO731_05373).
Cellodextrin <=> Cellobiose (R11308, EC 3.2.1.4). Catalysed by endoglucanase: celC, celD.
Maltose => D-Glucose. Maltose + H2O <=> 2 D-Glucose (R00028, EC 3.2.1.20). Catalysed by alpha-glucosidase: malL_1 (CO731_00264), malL_2 (CO731_04472).
Sucrose => D-Glucose + D-Fructose. Sucrose + H2O <=> D-Fructose + D-Glucose (R00801, EC 3.2.1.20). Catalysed by alpha-glucosidase: malL_1, malL_2.
D-Fructose => D-Fructose 6-phosphate. ATP + D-Fructose <=> ADP + D-Fructose 6-phosphate (R00760, EC 2.7.1.4). Catalysed by fructokinase: kdgK_1 (CO731_04484).

This pathway is Starch and sucrose metabolism - Aminobacter sp. MSH1.
KEGG pathway amih00500
Class: Metabolism > Carbohydrate metabolism

## Modules complete in this genome
Glycogen biosynthesis, glucose-1P => glycogen/starch (M00854)
